A KEGG organism pathway
Organism: Megasphaera elsdenii (Prokaryotes > Bacteria > other Bacillota > Megasphaera)
The steps and any description are KEGG's general ones. This genome's genes are matched to them by orthology.

Reaction sequence 1
Step 1: D-Fructose 6-phosphate => D-Glucosamine 6-phosphate. L-Glutamine + D-Fructose 6-phosphate <=> L-Glutamate + D-Glucosamine 6-phosphate (R00768, EC 2.6.1.16). Catalysed by glutamine---fructose-6-phosphate transaminase (isomerizing): MELS_0887.
Step 2: D-Glucosamine 6-phosphate <=> alpha-D-Glucosamine 1-phosphate. alpha-D-Glucosamine 1-phosphate <=> D-Glucosamine 6-phosphate (R02060, EC 5.4.2.10). Catalysed by phosphoglucosamine mutase: MELS_0886.
Step 3: alpha-D-Glucosamine 1-phosphate => N-Acetyl-alpha-D-glucosamine 1-phosphate. Acetyl-CoA + alpha-D-Glucosamine 1-phosphate <=> CoA + N-Acetyl-alpha-D-glucosamine 1-phosphate (R05332, EC 2.3.1.157). Catalysed by bifunctional UDP-N-acetylglucosamine pyrophosphorylase / glucosamine-1-phosphate N-acetyltransferase: MELS_0268.
Step 4: N-Acetyl-alpha-D-glucosamine 1-phosphate => UDP-N-acetyl-alpha-D-glucosamine. UTP + N-Acetyl-alpha-D-glucosamine 1-phosphate <=> Diphosphate + UDP-N-acetyl-alpha-D-glucosamine (R00416, EC 2.7.7.23). Catalysed by bifunctional UDP-N-acetylglucosamine pyrophosphorylase / glucosamine-1-phosphate N-acetyltransferase: MELS_0268.
Step 5: UDP-N-acetyl-alpha-D-glucosamine => UDP-N-acetyl-3-(1-carboxyvinyl)-D-glucosamine. Phosphoenolpyruvate + UDP-N-acetyl-alpha-D-glucosamine <=> UDP-N-acetyl-3-(1-carboxyvinyl)-D-glucosamine + Orthophosphate (R00660, EC 2.5.1.7). Catalysed by UDP-N-acetylglucosamine 1-carboxyvinyltransferase: MELS_0908.
Step 6: UDP-N-acetyl-3-(1-carboxyvinyl)-D-glucosamine => UDP-N-acetylmuramate. UDP-N-acetylmuramate + NAD+ <=> UDP-N-acetyl-3-(1-carboxyvinyl)-D-glucosamine + NADH + H+ (R03191, EC 1.3.1.98). Catalysed by UDP-N-acetylmuramate dehydrogenase: MELS_1495. Alternatively: UDP-N-acetylmuramate + NADP+ <=> UDP-N-acetyl-3-(1-carboxyvinyl)-D-glucosamine + NADPH + H+ (R03192, EC 1.3.1.98). Catalysed by UDP-N-acetylmuramate dehydrogenase: MELS_1495.

Reaction sequence 2
Step 1: alpha-D-Glucose => alpha-D-Glucose 6-phosphate. ATP + alpha-D-Glucose <=> ADP + alpha-D-Glucose 6-phosphate (R01786, EC 2.7.1.1). Catalysed by hexokinase: MELS_0324, MELS_0384.
Step 2: alpha-D-Glucose 6-phosphate <=> D-Glucose 1-phosphate. D-Glucose 1-phosphate <=> alpha-D-Glucose 6-phosphate (R00959, EC 5.4.2.2). Catalysed by phosphoglucomutase: MELS_1912.
Step 3: D-Glucose 1-phosphate <=> UDP-glucose. UTP + D-Glucose 1-phosphate <=> Diphosphate + UDP-glucose (R00289, EC 2.7.7.9). Catalysed by UTP--glucose-1-phosphate uridylyltransferase: MELS_1219, MELS_1983.

Reaction sequence 3
Step 1: UDP-glucose => UDP-glucuronate. UDP-glucose + H2O + 2 NAD+ <=> UDP-glucuronate + 2 NADH + 2 H+ (R00286, EC 1.1.1.22). Catalysed by UDPglucose 6-dehydrogenase: MELS_0819, MELS_1744.
Step 2: UDP-glucuronate <=> UDP-D-galacturonate (R01385, EC 5.1.3.6). Catalysed by UDP-glucuronate 4-epimerase: MELS_1742.

Reaction sequence 4
Step 1: UDP-glucose <=> UDP-alpha-D-galactose (R00291, EC 5.1.3.2). Catalysed by UDP-glucose 4-epimerase: MELS_0200, MELS_0841, MELS_0956.
Step 2: UDP-alpha-D-galactose <=> UDP-alpha-D-galactofuranose (R00505, EC 5.4.99.9). Catalysed by UDP-galactopyranose mutase: MELS_1984.

Further reactions
- D-Mannose => D-Mannose 6-phosphate. ATP + D-Mannose <=> ADP + D-Mannose 6-phosphate (R01326, EC 2.7.1.1). Catalysed by hexokinase: MELS_0324, MELS_0384.
- UDP-N-acetyl-alpha-D-glucosamine <=> UDP-N-acetyl-D-mannosamine (R00420, EC 5.1.3.14). Catalysed by UDP-N-acetylglucosamine 2-epimerase (non-hydrolysing): MELS_1908.
- N-Acetyl-D-glucosamine 6-phosphate => D-Glucosamine 6-phosphate. N-Acetyl-D-glucosamine 6-phosphate + H2O <=> D-Glucosamine 6-phosphate + Acetate (R02059, EC 3.5.1.25). Catalysed by N-acetylglucosamine-6-phosphate deacetylase: MELS_0366.
- D-Glucosamine => D-Glucosamine 6-phosphate. ATP + D-Glucosamine <=> ADP + D-Glucosamine 6-phosphate (R01961, EC 2.7.1.1). Catalysed by hexokinase: MELS_0324, MELS_0384.
- Chitobiose => N-Acetyl-D-glucosamine. Chitobiose + H2O <=> 2 N-Acetyl-D-glucosamine (R00022, EC 3.2.1.52). Catalysed by beta-N-acetylhexosaminidase: MELS_0365.
- N-Acetylmuramic acid 6-phosphate <=> N-Acetyl-D-glucosamine 6-phosphate. (R)-Lactate + N-Acetyl-D-glucosamine 6-phosphate <=> N-Acetylmuramic acid 6-phosphate + H2O (R08555, EC 4.2.1.126). Catalysed by N-acetylmuramic acid 6-phosphate etherase: MELS_0703.
- alpha-D-Glucose 6-phosphate <=> beta-D-Fructose 6-phosphate (R02740, EC 5.3.1.9). Catalysed by glucose-6-phosphate isomerase: MELS_0201.
- alpha-D-Glucose 6-phosphate <=> D-Fructose 6-phosphate (R13199, EC 5.3.1.9). Catalysed by glucose-6-phosphate isomerase: MELS_0201.
- D-Glucose 1-phosphate <=> ADP-glucose. ATP + D-Glucose 1-phosphate <=> Diphosphate + ADP-glucose (R00948, EC 2.7.7.27). Catalysed by glucose-1-phosphate adenylyltransferase: MELS_1974, MELS_1975.
- D-Glucose 1-phosphate => dTDP-glucose. dTTP + D-Glucose 1-phosphate <=> Diphosphate + dTDP-glucose (R02328, EC 2.7.7.24). Catalysed by glucose-1-phosphate thymidylyltransferase: MELS_1889.
- UDP-L-arabinose <=> UDP-L-arabinofuranose (R09009, EC 5.4.99.9). Catalysed by UDP-galactopyranose mutase: MELS_1984.
- D-Fructose => D-Fructose 6-phosphate. ATP + D-Fructose <=> ADP + D-Fructose 6-phosphate (R00760, EC 2.7.1.1). Catalysed by hexokinase: MELS_0324, MELS_0384.
- D-Glucose => alpha-D-Glucose 6-phosphate. Protein N(pi)-phospho-L-histidine + D-Glucose <=> Protein histidine + alpha-D-Glucose 6-phosphate (R02738, EC 2.7.1.199). Catalysed by glucose PTS system EIICBA or EIICB component: MELS_0335.

Name of this pathway: Amino sugar and nucleotide sugar metabolism - Megasphaera elsdenii
KEGG pathway med00520
Class: Metabolism > Glycan biosynthesis and metabolism

Modules complete in this genome
- UDP-Glc biosynthesis, Glc => UDP-Glc (M00549)
- UDP-GlcNAc biosynthesis, prokaryotes, Fru-6P => UDP-GlcNAc (M00909)
- UDP-MurNAc biosynthesis, Fru-6P => UDP-MurNAc (M00995)
- UDP-GlcA/GalA biosynthesis, UDP-Glc => UDP-GlcA => UDP-GalA (M00999)
- UDP-Galf biosynthesis, UDP-Glc => UDP-Galf (M01004)
